AGORA2 Aeromonas hydrophila AH10: genome-scale metabolic model of Aeromonas hydrophila AH10 (version 2.01)
AGORA2 reconstructs the metabolism of human-associated microbes: drafts from KBase/ModelSEED refined with the DEMETER pipeline (Heinken et al. 2023, PMID 36658342).

The model has 1541 reactions, 1287 metabolites and 753 genes. Metabolites by compartment: cytosol 997, extracellular space 145, periplasm 145.

Subsystems (reactions, genes):
- Transport, periplasmatic: 307, 0
- Glycerophospholipid metabolism: 182, 27
- Exchange/demand reaction: 154, 106
- Fatty acid synthesis: 125, 20
- Nucleotide interconversion: 68, 46
- Valine, leucine, and isoleucine metabolism: 39, 33
- Glycolysis/gluconeogenesis: 34, 36
- Lipopolysaccharide biosynthesis: 30, 18
- Arginine and proline metabolism: 23, 18
- Methionine and cysteine metabolism: 23, 20
- Pyrimidine synthesis: 23, 20
- Ubiquinone and other terpenoid-quinone biosynthesis: 22, 15
- Folate metabolism: 22, 20
- Reactions with no subsystem: 21, 13
- Cell wall biosynthesis: 21, 17
- Citric acid cycle: 20, 23
- Pyruvate metabolism: 19, 34
- Glycine, serine, alanine, and threonine metabolism: 19, 27
- Pentose phosphate pathway: 19, 18
- Peptide metabolism: 18, 7
- NAD metabolism: 17, 16
- Histidine metabolism: 15, 15
- Terpenoid backbone biosynthesis: 15, 9
- Starch and sucrose metabolism: 14, 10
- Phenylalanine metabolism: 14, 16
- Vitamin B6 metabolism: 13, 11
- Vitamin B12 metabolism: 13, 5
- Purine synthesis: 13, 13
- Purine catabolism: 12, 19
- Alanine and aspartate metabolism: 12, 14
- Vitamin B2 metabolism: 12, 15
- Pyrimidine catabolism: 12, 9
- CoA synthesis: 11, 10
- Glutamate metabolism: 10, 13
- Tryptophan metabolism: 10, 10
- Aminosugar metabolism: 10, 13
- Propanoate metabolism: 9, 18
- Heme synthesis: 9, 10
- Lysine metabolism: 9, 6
- Butanoate metabolism: 8, 8
- Glutathione metabolism: 8, 13
- Fatty acid oxidation: 8, 7
- Urea cycle: 7, 6
- Thiamine metabolism: 7, 8
- Fructose and mannose metabolism: 6, 7
- Galactose metabolism: 6, 10
- Glyoxylate and dicarboxylate metabolism: 5, 10
- Beta-alanine metabolism: 5, 6
- Biotin metabolism: 5, 7
- Sulfur metabolism: 5, 7
- Unassigned: 5, 3
- Tyrosine metabolism: 4, 5
- Nucleotide salvage pathway: 4, 4
- Cholesterol metabolism: 4, 3
- Pentose and glucuronate interconversions: 3, 3
- Others: 3, 2
- Plant polysaccharide degradation: 3, 1
- Inositol phosphate metabolism: 3, 1
- ROS detoxification: 3, 7
- Nucleotide sugar metabolism: 2, 2
- tRNA Charging: 2, 2
- Tetrahydrobiopterin metabolism: 2, 3
- Drug metabolism: 2, 0
- Nitrogen metabolism: 2, 1
- Carbon fixation pathways in prokaryotes: 1, 5
- Aminobenzoate degradation: 1, 2
- Phosphonate and phosphinate metabolism: 1, 1
- Miscellaneous: 1, 2
- Biosynthesis of siderophore group nonribosomal peptides: 1, 4
- Benzoate degradation: 1, 2
- Aminophosphonate metabolism: 1, 1
- Oxidative phosphorylation: 1, 2
- Lipoate metabolism: 1, 2
- Selenoamino acid metabolism: 1, 1